Isopentenyl diphosphate biosynthesis via DXP pathway in Paracoccus yeei

Class: Isoprenoid biosynthesis. Proteins placed by automatic annotation (unreviewed entries).

Sub-pathway: isopentenyl diphosphate from 1-deoxy-D-xylulose 5-phosphate
Step 1 of 6: 1-deoxy-D-xylulose-5-phosphate reductoisomerase (EC 1.1.1.267). Genes: dxr (A6J80_18585, A0A1V0GW45)
  2-C-methyl-D-erythritol 4-phosphate + NADP(+) = 1-deoxy-D-xylulose 5-phosphate + NADPH + H(+) [RHEA:13717]
Step 3 of 6: 4-(cytidine 5'-diphospho)-2-C-methyl-D-erythritol kinase (EC 2.7.1.148). Genes: ispE (A6J80_08210, A0A1V0GRE6)
  4-CDP-2-C-methyl-D-erythritol + ATP = 4-CDP-2-C-methyl-D-erythritol 2-phosphate + ADP + H(+) [RHEA:18437]
Step 4 of 6: 2-C-methyl-D-erythritol 2,4-cyclodiphosphate synthase (EC 4.6.1.12); 2-C-methyl-D-erythritol 4-phosphate cytidylyltransferase (EC 2.7.7.60). Genes: ispDF (A6J80_02625, A0A1V0GNI5)
  4-CDP-2-C-methyl-D-erythritol 2-phosphate = 2-C-methyl-D-erythritol 2,4-cyclic diphosphate + CMP [RHEA:23864]
  2-C-methyl-D-erythritol 4-phosphate + CTP + H(+) = 4-CDP-2-C-methyl-D-erythritol + diphosphate [RHEA:13429]
Step 5 of 6: (E)-4-hydroxy-3-methylbut-2-enyl-diphosphate synthase (flavodoxin) (EC 1.17.7.3). Genes: ispG (A6J80_03995, A0A1V0GP89)
  (2E)-4-hydroxy-3-methylbut-2-enyl diphosphate + oxidized [flavodoxin] + H2O + 2 H(+) = 2-C-methyl-D-erythritol 2,4-cyclic diphosphate + reduced [flavodoxin] [RHEA:43604]
Step 6 of 6: 4-hydroxy-3-methylbut-2-enyl diphosphate reductase (EC 1.17.7.4). Genes: ispH (A6J80_18275, A0A1V0GW46)
  isopentenyl diphosphate + 2 oxidized [2Fe-2S]-[ferredoxin] + H2O = (2E)-4-hydroxy-3-methylbut-2-enyl diphosphate + 2 reduced [2Fe-2S]-[ferredoxin] + 2 H(+) [RHEA:24488]
  dimethylallyl diphosphate + 2 oxidized [2Fe-2S]-[ferredoxin] + H2O = (2E)-4-hydroxy-3-methylbut-2-enyl diphosphate + 2 reduced [2Fe-2S]-[ferredoxin] + 2 H(+) [RHEA:24825]
